A KEGG organism pathway
Organism: Xylanimonas allomyrinae (Prokaryotes > Bacteria > Actinomycetota > Xylanimonas)
The steps and any description are KEGG's general ones. This genome's genes are matched to them by orthology.
Only part of this genome's gene assignments is listed here.

Interactions and regulation (reference wiring, genes placed by orthology)
  D-Glucose is linked to ET495_12060 [crr] (relation type not given).
  ET495_12060 [crr] is linked to D-Glucose 6-phosphate (relation type not given).
  N-Acetyl-D-glucosamine is linked to ET495_10475 [nagE] (relation type not given).
  ET495_10475 [nagE] is linked to N-Acetyl-D-glucosamine 6-phosphate (relation type not given).
  Maltose/D-Glucose is linked to ET495_12060 [crr] (relation type not given).
  ET495_12060 [crr] is linked to Maltose 6'-phosphate/D-Glucose 6-phosphate (relation type not given).
  Arbutin/Salicin/Cellobiose is linked to ET495_12060 [crr] (relation type not given).
  ET495_12060 [crr] is linked to Arbutin 6-phosphate/Salicin 6-phosphate/6-Phospho-beta-D-glucosyl-(1,4)-D-glucose (relation type not given).
  alpha,alpha-Trehalose is linked to ET495_12060 [crr] (relation type not given).
  ET495_12060 [crr] is linked to alpha,alpha'-Trehalose 6-phosphate (relation type not given).
  N-Acetylmuramate is linked to ET495_12060 [crr] (relation type not given).
  ET495_12060 [crr] is linked to N-Acetylmuramic acid 6-phosphate (relation type not given).

Genes
  ET495_04350: PTS sugar transporter subunit IIA [K02768; EC 2.7.1.202]
  ET495_07520: PTS sugar transporter subunit IIA [K02768; EC 2.7.1.202]
  ET495_04355: PTS fructose transporter subunit IIBC [K02770; EC 2.7.1.202]
  ET495_12060: PTS glucose transporter subunit IIA [K02777; EC 2.7.1.-]
  ET495_10475: PTS N-acetylglucosamine transporter subunit IIBC [K02804; EC 2.7.1.193]

The pathway described above: Phosphotransferase system (PTS) - Xylanimonas allomyrinae
KEGG pathway xyl02060
Class: Environmental Information Processing > Membrane transport

The phosphoenolpyruvate (PEP)-dependent phosphotransferase system (PTS) is a major mechanism used by bacteria for uptake of carbohydrates, particularly hexoses, hexitols, and disaccharides, where the source of energy is from PEP. The PTS consists of two general components, enzyme I (EI) and histidine phosphocarrier protein (HPr), and of membrane-bound sugar specific permeases (enzymes II). Each enzyme II (EII) complex consists of one or two hydrophobic integral membrane domains (domains C and D) and two hydrophilic domains (domains A and B). EII complexes may exist as distinct proteins or as a single multidomain protein. The PTS catalyzes the uptake of carbohydrates and their conversion into their respective phosphoesters during transport. There are four successive phosphoryl transfers in the PTS. Initial autophosphorylation of EI, using PEP as a substrate, is followed by transfer of the phosphoryl group from EI to HPr. EIIA catalyzes the self-phosphoryl transfer from HPr after which the phosphoryl group is transferred to histidine or cysteine residues of EIIB. The sugar is transported through the membrane-bound EIIC and is phosphorylated by the appropriate sugar-specific EIIB.
